EMBL GEMs Formosa algae KMM 3553: Lipids
Organism: Formosa algae KMM 3553
7 reactions and 8 genes.
The model file names no subsystems; reactions are grouped by the subsystem or pathway that their identifiers have in BiGG, VMH, KEGG or MetaCyc, so a group may be only a fragment of its pathway.

reaction | equation | compartment | EC | gene rule | PMID
ACACT5r_1: Acetyl CoA C acyltransferase  decanoyl CoA | Acetyl-CoA + Decanoyl CoA <=> 3-Oxododecanoyl-CoA + CoA | cytosol | 2.3.1.16 | WP_057781760.1 | -
ACACT6r_1: Acetyl CoA C acyltransferase  dodecanoyl CoA | Acetyl-CoA + Dodecanoyl CoA n C120CoA <=> 3-Oxotetradecanoyl-CoA + CoA | cytosol | - | WP_057781760.1 | -
ACOAD20: Acyl CoA dehydrogenase  2 methylbutnoyl CoA | O2 + 2 2-Methylbutanoyl-CoA => 2 H2O + 2 Trans-2-Methylbut-2-enoyl-CoA | cytosol | 1.3.99.2 | WP_057778286.1 or WP_057781761.1 or WP_057784147.1 | -
ACOAD4_1: Acyl CoA dehydrogenase  decanoyl CoA | NAD+ + Decanoyl CoA <=> Trans-Dec-2-enoyl-CoA + H+ + NADH | cytosol | 1.1.1, 1.3.99.3 | WP_057779782.1 | -
ACOAD5_1: Acyl CoA dehydrogenase  dodecanoyl CoA | NAD+ + Dodecanoyl CoA n C120CoA <=> H+ + NADH + Trans Dodec 2 enoyl CoA | cytosol | - | WP_057779782.1 | -
HACOADr: 3 hydroxyacyl CoA dehydrogenase | NAD+ + 3-Hydroxy-2-methylpropanoate => H+ + NADH + S Methylmalonate semialdehyde | cytosol | - | WP_057781759.1 | -
KAS2: B-ketoacyl synthetase (n-C14:0) | Acetyl-CoA + 17 H+ + 6 Malonyl-CoA + 12 NADPH => 6 CO2 + 7 CoA + 5 H2O + 12 NADP+ + Tetradecanoate (n-C14:0) | cytosol | 2.3.1.41 | WP_057783499.1 and WP_057784039.1 | -

Genes: WP_057781760.1, WP_057778286.1, WP_057781761.1, WP_057784147.1, WP_057779782.1, WP_057781759.1, WP_057783499.1, WP_057784039.1